Organism: Brassica oleracea var. oleracea
Source: Boleracea_oleraceaCyc enzyme list, placed on PMN pathways by enzyme name (computationally predicted pathway/genome database)

Steps:
1. stachyose + H2O => raffinose + α-D-galactopyranose (EC 3.2.1.22)
   no enzyme is linked to this step in the database
2. raffinose + H2O => α-D-galactopyranose + sucrose (EC 3.2.1)
   no enzyme is linked to this step in the database
3. α-D-galactopyranose + ATP => H+ + α-D-galactose 1-phosphate + ADP (EC 2.7.1.6)
   enzyme: galactokinase, encoded by Bo1g147870, Bo5g143380, Bo3g060650
   follows step 4
4. H+ + α-D-galactose 1-phosphate + UTP => UDP-α-D-galactose + diphosphate (EC 2.7.7.10, 2.7.7.64)
   enzyme: UDP-galactose pyrophosphorylase, encoded by Bo9g157410, Bo8g099170
   follows step 5
5. UDP-α-D-galactose <=> UDP-α-D-glucose (EC 5.1.3.2)
   enzyme: UDP-glucose 4-epimerase, encoded by Bo7g109220, Bo8g065000, Bo7g067620, Bo4g096590, Bo5g016650, Bo1g037320, Bo9g090880, Bo9g028910, Bo04756s020, Bo9g032410, Bo1g147870, Bo9g040990, Bo5g143380, Bo2g017680, Bo3g060650
6. UDP-α-D-glucose + α-D-galactose 1-phosphate => UDP-α-D-galactose + α-D-glucopyranose 1-phosphate (EC 2.7.7.12)
   no enzyme is linked to this step in the database
   follows step 3
7. α-D-glucopyranose 1-phosphate + UTP + H+ <=> UDP-α-D-glucose + diphosphate (EC 2.7.7.64, 2.7.7.9)
   no enzyme is linked to this step in the database
   follows step 5, 3

Genes (17): Bo1g147870, Bo5g143380, Bo3g060650, Bo9g157410, Bo8g099170, Bo7g109220, Bo8g065000, Bo7g067620, Bo4g096590, Bo5g016650, Bo1g037320, Bo9g090880, Bo9g028910, Bo04756s020, Bo9g032410, Bo9g040990, Bo2g017680

Pathway name: stachyose degradation

Identifier: PWY-6527
Pathway class: Sugar Degradation
Evidence in the reference record: computational

Summary (from the reference record of this pathway):
Translocation of raffinose and stachyose is pronounced in members of the Cucurbitaceae family. One of the photosynthetic products in Cucurbitaceae is translocated as raffinose and stachyose [PMID 12943544]. Galactose metabolism in fruits is poorly understood as compared to sucrose metabolism, Cucurbitaceae plants are excellent models to elucidate the various pathways of galactose metabolism, particularly those involved in fruit ripening [PMID 16829585]. This pathway describes the degradation of stachyose and raffinose and recruitment of α-D-galactose into the fruit sink where a series of enzymes phosphorylate them. Free galactose is not present in the sink tissues. The raffinose and stachyose oligosaccharides are first subjected to α-galactosidase activity, which release free galactose into the sink tissue. The pathway begins by the hydrolytic removal of α-D-galactose and is translocated into the fruit sink [PMID 16662141].
